Glycogen biosynthesis in Mycolicibacterium duvalii

Class: Glycan biosynthesis. Proteins placed by automatic annotation (unreviewed entries).

Member: glucose-1-phosphate adenylyltransferase (EC 2.7.7.27). Genes: glgC (MDUV_02160, A0A7I7JU17)
  alpha-D-glucose 1-phosphate + ATP + H(+) = ADP-alpha-D-glucose + diphosphate [RHEA:12120]
Member: maltokinase (EC 2.7.1.175). Genes: mak (MDUV_45050, A0A7I7K6C4)
  D-maltose + ATP = alpha-maltose 1-phosphate + ADP + H(+) [RHEA:31915]
Other members. Genes: glgB (MDUV_03670, A0A7I7JUG0)
